Galactose metabolism in Ilyobacter polytropus DSM 2926

Class: Carbohydrate metabolism. Proteins placed by automatic annotation (unreviewed entries).

Member: UDP-glucose 4-epimerase (EC 5.1.3.2). Genes: Ilyop_1681 (E3HA47), Ilyop_2779 (E3HD58)
  UDP-alpha-D-glucose = UDP-alpha-D-galactose [RHEA:22168]
